Pathway: Glycolysis / Gluconeogenesis - Xanthomonas hortorum pv. gardneri
KEGG pathway xga00010
Organism: Xanthomonas hortorum pv. gardneri (Prokaryotes > Bacteria > other Gammaproteobacteria > Xanthomonas)
Derived from the reference map by orthology, which does not show that the pathway is active here.
Class: Metabolism > Carbohydrate metabolism

[Glycolysis (Embden-Meyerhof pathway), glucose => pyruvate (module M00001, complete in this genome)]
(1) alpha-D-Glucose => alpha-D-Glucose 6-phosphate. ATP + alpha-D-Glucose <=> ADP + alpha-D-Glucose 6-phosphate (R01786, EC 2.7.1.2). Catalysed by glucokinase: BI317_17600, BI317_11965.
(2) alpha-D-Glucose 6-phosphate <=> D-Fructose 6-phosphate (R13199, EC 5.3.1.9). Catalysed by glucose-6-phosphate isomerase: BI317_14135.
(3) D-Fructose 6-phosphate => D-Fructose 1,6-bisphosphate. ATP + D-Fructose 6-phosphate <=> ADP + D-Fructose 1,6-bisphosphate (R00756, EC 2.7.1.11). Catalysed by ATP-dependent phosphofructokinase / diphosphate-dependent phosphofructokinase: BI317_19295.
(4) D-Fructose 1,6-bisphosphate <=> Glycerone phosphate + D-Glyceraldehyde 3-phosphate (R01068, EC 4.1.2.13). Catalysed by fructose-bisphosphate aldolase, class I: BI317_18805.
(5) Glycerone phosphate <=> D-Glyceraldehyde 3-phosphate. D-Glyceraldehyde 3-phosphate <=> Glycerone phosphate (R01015, EC 5.3.1.1). Catalysed by triosephosphate isomerase (TIM): BI317_09120.
(6) D-Glyceraldehyde 3-phosphate <=> 3-Phospho-D-glyceroyl phosphate. D-Glyceraldehyde 3-phosphate + Orthophosphate + NAD+ <=> 3-Phospho-D-glyceroyl phosphate + NADH + H+ (R01061, EC 1.2.1.12). Catalysed by glyceraldehyde 3-phosphate dehydrogenase (phosphorylating): BI317_18845.
(7) 3-Phospho-D-glyceroyl phosphate <=> 3-Phospho-D-glycerate. ATP + 3-Phospho-D-glycerate <=> ADP + 3-Phospho-D-glyceroyl phosphate (R01512, EC 2.7.2.3). Catalysed by phosphoglycerate kinase: BI317_18825.
(8) 3-Phospho-D-glycerate <=> 2-Phospho-D-glycerate. 2-Phospho-D-glycerate <=> 3-Phospho-D-glycerate (R01518, EC 5.4.2.11). Catalysed by 2,3-bisphosphoglycerate-dependent phosphoglycerate mutase: gpmA (BI317_16540).
(9) 2-Phospho-D-glycerate <=> Phosphoenolpyruvate. 2-Phospho-D-glycerate <=> Phosphoenolpyruvate + H2O (R00658, EC 4.2.1.11). Catalysed by enolase 1/2/3: BI317_14485.
(10) Phosphoenolpyruvate => Pyruvate. ATP + Pyruvate <=> ADP + Phosphoenolpyruvate (R00200, EC 2.7.1.40). Catalysed by pyruvate kinase: BI317_18815.

[Pyruvate oxidation, pyruvate => acetyl-CoA (module M00307, complete in this genome)]
(1) Pyruvate + Thiamin diphosphate => 2-(alpha-Hydroxyethyl)thiamine diphosphate. Pyruvate + Thiamin diphosphate <=> 2-(alpha-Hydroxyethyl)thiamine diphosphate + CO2 (R00014, EC 1.2.4.1). Catalysed by pyruvate dehydrogenase E1 component: BI317_20805.
(2) 2-(alpha-Hydroxyethyl)thiamine diphosphate + Enzyme N6-(lipoyl)lysine <=> [Dihydrolipoyllysine-residue acetyltransferase] S-acetyldihydrolipoyllysine + Thiamin diphosphate (R03270, EC 1.2.4.1). Catalysed by pyruvate dehydrogenase E1 component: BI317_20805.
(3) [Dihydrolipoyllysine-residue acetyltransferase] S-acetyldihydrolipoyllysine <=> Acetyl-CoA + Enzyme N6-(dihydrolipoyl)lysine. Acetyl-CoA + Enzyme N6-(dihydrolipoyl)lysine <=> CoA + [Dihydrolipoyllysine-residue acetyltransferase] S-acetyldihydrolipoyllysine (R02569, EC 2.3.1.12). Catalysed by pyruvate dehydrogenase E2 component (dihydrolipoyllysine-residue acetyltransferase): BI317_03770.
* Alternative to steps 1-3: Pyruvate => Acetyl-CoA. Pyruvate + CoA + NAD+ <=> Acetyl-CoA + CO2 + NADH + H+ (R00209, EC 1.2.1.104). Catalysed by pyruvate dehydrogenase E1 component: BI317_20805; dihydrolipoyl dehydrogenase: BI317_03780, BI317_15570; pyruvate dehydrogenase E2 component (dihydrolipoyllysine-residue acetyltransferase): BI317_03770.
(4) Enzyme N6-(dihydrolipoyl)lysine <=> Enzyme N6-(lipoyl)lysine. Enzyme N6-(dihydrolipoyl)lysine + NAD+ <=> Enzyme N6-(lipoyl)lysine + NADH + H+ (R07618, EC 1.8.1.4). Catalysed by dihydrolipoyl dehydrogenase: BI317_03780, BI317_15570.

[Further reactions]
* D-Fructose 1,6-bisphosphate => D-Fructose 6-phosphate. D-Fructose 1,6-bisphosphate + H2O <=> D-Fructose 6-phosphate + Orthophosphate (R00762, EC 3.1.3.11). Catalysed by fructose-1,6-bisphosphatase I: BI317_00895.
* alpha-D-Glucose <=> beta-D-Glucose (R01602, EC 5.1.3.3). Catalysed by aldose 1-epimerase: BI317_07505.
* beta-D-Glucose => beta-D-Glucose 6-phosphate. ATP + beta-D-Glucose <=> ADP + beta-D-Glucose 6-phosphate (R01600, EC 2.7.1.2). Catalysed by glucokinase: BI317_17600, BI317_11965.
* alpha-D-Glucose 6-phosphate <=> beta-D-Glucose 6-phosphate (R02739, EC 5.1.3.15, 5.3.1.9). Catalysed by glucose-6-phosphate 1-epimerase: BI317_01300; glucose-6-phosphate isomerase: BI317_14135.
* alpha-D-Glucose 6-phosphate <=> beta-D-Fructose 6-phosphate (R02740, EC 5.3.1.9). Catalysed by glucose-6-phosphate isomerase: BI317_14135.
* D-Fructose 6-phosphate <=> D-Fructose 1,6-bisphosphate. Diphosphate + D-Fructose 6-phosphate <=> Orthophosphate + D-Fructose 1,6-bisphosphate (R00764, EC 2.7.1.90). Catalysed by ATP-dependent phosphofructokinase / diphosphate-dependent phosphofructokinase: BI317_19295.
* Pyruvate <=> Phosphoenolpyruvate. ATP + Pyruvate + H2O <=> AMP + Phosphoenolpyruvate + Orthophosphate (R00199, EC 2.7.9.2). Catalysed by pyruvate, water dikinase: BI317_11810.
* Acetate => Acetyl-CoA. ATP + Acetate + CoA <=> AMP + Diphosphate + Acetyl-CoA (R00235, EC 6.2.1.1). Catalysed by acetyl-CoA synthetase: BI317_01845.
* Acetaldehyde <=> Acetate. Acetaldehyde + NAD+ + H2O <=> Acetate + NADH + H+ (R00710, EC 1.2.1.3). Catalysed by aldehyde dehydrogenase (NAD+): BI317_05230.
* Acetaldehyde <=> Acetate. Acetaldehyde + NADP+ + H2O <=> Acetate + NADPH + H+ (R00711, EC 1.2.1.-). Catalysed by aldehyde dehydrogenase: BI317_00925.
* Ethanol <=> Acetaldehyde. Ethanol + NADP+ <=> Acetaldehyde + NADPH + H+ (R00746, EC 1.1.1.2). Catalysed by alcohol dehydrogenase (NADP+): BI317_00440.
* Ethanol <=> Acetaldehyde. Ethanol + NAD+ <=> Acetaldehyde + NADH + H+ (R00754, EC 1.1.1.1). Catalysed by S-(hydroxymethyl)glutathione dehydrogenase / alcohol dehydrogenase: BI317_19790, BI317_20215; alcohol dehydrogenase, propanol-preferring: BI317_00930.
* D-Glucose 1-phosphate => alpha-D-Glucose. D-Glucose 1-phosphate + H2O <=> alpha-D-Glucose + Orthophosphate (R00947, EC 3.1.3.10). Catalysed by glucose-1-phosphatase: BI317_19225.
* D-Glucose 1-phosphate <=> alpha-D-Glucose 6-phosphate (R00959, EC 5.4.2.2). Catalysed by phosphomannomutase / phosphoglucomutase: BI317_02960, BI317_04180.
* Salicin 6-phosphate => beta-D-Glucose 6-phosphate. Salicin 6-phosphate + H2O <=> Salicyl alcohol + beta-D-Glucose 6-phosphate (R05134, EC 3.2.1.86). Catalysed by 6-phospho-beta-glucosidase: BI317_17355.
* Arbutin 6-phosphate => beta-D-Glucose 6-phosphate. Arbutin 6-phosphate + H2O <=> Hydroquinone + beta-D-Glucose 6-phosphate (R05133, EC 3.2.1.86). Catalysed by 6-phospho-beta-glucosidase: BI317_17355.

[Modules complete in this genome]
* Glycolysis, core module involving three-carbon compounds (M00002)
* Glycolysis (Embden-Meyerhof pathway), glucose => pyruvate (M00001)
* Pyruvate oxidation, pyruvate => acetyl-CoA (M00307)
